Organism: Erigeron canadensis
Source: MapMan bin assignment (PLAZA 5.0)

Genes assigned to this bin (1):
- ECA233G5403

MapMan bin: Vesicle trafficking > endocytic trafficking > ESCRT-mediated sorting > ESCRT-III complex > component VPS24
Identifier: 22.4.1.3.4
Parent bin: Vesicle trafficking > endocytic trafficking > ESCRT-mediated sorting > ESCRT-III complex
